Protein translocation > nucleus > nucleocytoplasmic transport > cargo receptor activities
Citrus clementina, MapMan bin assignment (PLAZA 5.0)

Identifier: 23.5.1.2
Parent bin: Protein translocation > nucleus > nucleocytoplasmic transport
Child terms with annotated genes: Protein translocation > nucleus > nucleocytoplasmic transport > cargo receptor activities > import karyopherin (IMPA) (1); Protein translocation > nucleus > nucleocytoplasmic transport > cargo receptor activities > export karyopherin (XPO2) (1); Protein translocation > nucleus > nucleocytoplasmic transport > cargo receptor activities > export karyopherin (XPO3/XPOT) (1); Protein translocation > nucleus > nucleocytoplasmic transport > cargo receptor activities > transport karyopherin (XPO4) (1); Protein translocation > nucleus > nucleocytoplasmic transport > cargo receptor activities > transport karyopherin (XPO5) (1); Protein translocation > nucleus > nucleocytoplasmic transport > cargo receptor activities > export karyopherin (XPO7) (1); Protein translocation > nucleus > nucleocytoplasmic transport > cargo receptor activities > transport karyopherin (TNPO3) (2); Protein translocation > nucleus > nucleocytoplasmic transport > cargo receptor activities > transport karyopherin (PLANTKAP) (1); Protein translocation > nucleus > nucleocytoplasmic transport > cargo receptor activities > import karyopherin (IMB1) (3); Protein translocation > nucleus > nucleocytoplasmic transport > cargo receptor activities > import karyopherin (IMB2) (1); Protein translocation > nucleus > nucleocytoplasmic transport > cargo receptor activities > import karyopherin (IMB3) (2); Protein translocation > nucleus > nucleocytoplasmic transport > cargo receptor activities > import karyopherin (IMB4) (1); Protein translocation > nucleus > nucleocytoplasmic transport > cargo receptor activities > import karyopherin (IMB5) (1); Protein translocation > nucleus > nucleocytoplasmic transport > cargo receptor activities > import karyopherin (KA120) (1); Protein translocation > nucleus > nucleocytoplasmic transport > cargo receptor activities > import karyopherin (SAD2/EMA1) (1); Protein translocation > nucleus > nucleocytoplasmic transport > cargo receptor activities > export karyopherin (XPO1) (1)

Protein translocation > nucleus > nucleocytoplasmic transport > cargo receptor activities > import karyopherin (IMPA) (1):
- LOC18039690 (importin subunit alpha-9)

Protein translocation > nucleus > nucleocytoplasmic transport > cargo receptor activities > export karyopherin (XPO2) (1):
LOC18047541

Protein translocation > nucleus > nucleocytoplasmic transport > cargo receptor activities > export karyopherin (XPO3/XPOT) (1):
- LOC18036355 (exportin-T)

Protein translocation > nucleus > nucleocytoplasmic transport > cargo receptor activities > transport karyopherin (XPO4) (1):
- LOC18048420 (exportin-4)

Protein translocation > nucleus > nucleocytoplasmic transport > cargo receptor activities > transport karyopherin (XPO5) (1):
LOC18040474

Protein translocation > nucleus > nucleocytoplasmic transport > cargo receptor activities > export karyopherin (XPO7) (1):
- LOC18042728 (exportin-7)

Protein translocation > nucleus > nucleocytoplasmic transport > cargo receptor activities > transport karyopherin (TNPO3) (2):
LOC18049477 LOC18051535

Protein translocation > nucleus > nucleocytoplasmic transport > cargo receptor activities > transport karyopherin (PLANTKAP) (1):
- LOC18032974 (uncharacterized LOC18032974)

Protein translocation > nucleus > nucleocytoplasmic transport > cargo receptor activities > import karyopherin (IMB1) (3):
- LOC18038326 (importin subunit beta-1)
- LOC18047469 (importin subunit beta-1)
- LOC18048288 (importin subunit beta-1)

Protein translocation > nucleus > nucleocytoplasmic transport > cargo receptor activities > import karyopherin (IMB2) (1):
- LOC18034350 (transportin-1)

Protein translocation > nucleus > nucleocytoplasmic transport > cargo receptor activities > import karyopherin (IMB3) (2):
LOC18047331, LOC18053293

Protein translocation > nucleus > nucleocytoplasmic transport > cargo receptor activities > import karyopherin (IMB4) (1):
LOC18044532

Protein translocation > nucleus > nucleocytoplasmic transport > cargo receptor activities > import karyopherin (IMB5) (1):
- LOC18044676 (importin-9)

Protein translocation > nucleus > nucleocytoplasmic transport > cargo receptor activities > import karyopherin (KA120) (1):
- LOC18039856 (importin-11)

Protein translocation > nucleus > nucleocytoplasmic transport > cargo receptor activities > import karyopherin (SAD2/EMA1) (1):
LOC18050271

Protein translocation > nucleus > nucleocytoplasmic transport > cargo receptor activities > export karyopherin (XPO1) (1):
LOC18049743
